Guanine degradation in Paraburkholderia pallida

Class: Purine metabolism. Proteins placed by automatic annotation (unreviewed entries).

Sub-pathway: xanthine from guanine
Step 1 of 1: guanine deaminase (EC 3.5.4.3). Genes: guaD (E1956_07240, A0A4P7CMN0)
  guanine + H2O + H(+) = xanthine + NH4(+) [RHEA:14665]
